One subsystem of EMBL GEMs Paucisalibacillus globulus DSM 18846, a genome-scale metabolic model of Paucisalibacillus globulus DSM 18846: 6 reactions and 6 genes.
The model file names no subsystems; reactions are grouped by the subsystem or pathway that their identifiers have in BiGG, VMH, KEGG or MetaCyc, so a group may be only a fragment of its pathway.

1. Isocitrate lyase, EC 4.1.3.1
   Isocitrate → Glyoxylate + Succinate  (cytosol)
   Genes: WP_026907049.1

2. Malate synthase, EC 2.3.3.9
   Acetyl-CoA + Glyoxylate + H2O → CoA + H+ + L-Malate  (cytosol)
   Genes: WP_051359393.1

3. Malic enzyme (NAD), EC 1.1.1.39
   L-Malate + NAD+ → CO2 + NADH + Pyruvate  (cytosol)
   Genes: WP_084287741.1

4. Malic enzyme (NADP), EC 1.1.1.40
   L-Malate + NADP+ → CO2 + NADPH + Pyruvate  (cytosol)
   Genes: WP_084287741.1

5. Inorganic diphosphatase, EC 3.6.1.1
   H2O + Diphosphate → H+ + 2 Phosphate  (cytosol)
   Genes: WP_026906450.1 or WP_026909167.1

6. Phosphoenolpyruvate carboxykinase, EC 4.1.1.49
   ATP + Oxaloacetate → ADP + CO2 + Phosphoenolpyruvate  (cytosol)
   Genes: WP_026906962.1

Genes: WP_026907049.1, WP_051359393.1, WP_084287741.1, WP_026906450.1, WP_026909167.1, WP_026906962.1

Subsystem: Anaplerotic Reactions